N(7)-methylguanine-tRNA biosynthesis in Verticillium nonalfalfae

Class: tRNA modification. Proteins placed by automatic annotation (unreviewed entries).

Member: tRNA (guanine(46)-N(7))-methyltransferase (EC 2.1.1.33). Genes: TRM8 (D7B24_002869, A0A3M9XX12)
  guanosine(46) in tRNA + S-adenosyl-L-methionine = N(7)-methylguanosine(46) in tRNA + S-adenosyl-L-homocysteine [RHEA:42708]
Other members. Genes: WDR4 (D7B24_000470, A0A3M9Y1N3)
